Organism: Helianthus annuus
Source: MapMan bin assignment (PLAZA 5.0)

Genes assigned to this bin (3):
- HanXRQChr01g0003321
- HanXRQChr04g0124671
- HanXRQChr06g0176631

MapMan bin: Photosynthesis > calvin cycle > fructose-1,6-bisphosphatase
Identifier: 1.2.6
Parent bin: Photosynthesis > calvin cycle
